MapMan bin: Amino acid metabolism > biosynthesis > glutamate family > glutamate-derived amino acids > arginine > argininosuccinate synthetase
Species: Brassica napus
Database: MapMan bin assignment (PLAZA 5.0)
Identifier: 4.1.1.1.2.3
Parent bin: Amino acid metabolism > biosynthesis > glutamate family > glutamate-derived amino acids > arginine

Genes assigned to this bin (4):
A01p16140, A03p55590, C01p20130, C07p53830
